Fatty acids biosynthesis in Gibbsiella quercinecans FRB97

Genome GCF_002291425.1 (Gammaproteobacteria); 14 of 15 orthologous groups present.

- AccA, Acetyl-CoA carboxylase alpha subunit (COG0825; EC 6.4.1.2): AWC35_RS17355 (WP_095847466.1, 319 aa)
  hydrogencarbonate + acetyl-CoA + ATP = malonyl-CoA + ADP + phosphate + H(+)
- AccB, Biotin carboxyl carrier protein (COG0511): AWC35_RS14315 (WP_095846932.1, 154 aa), AWC35_RS24390 (WP_131928983.1, 138 aa)
- AccC, Biotin carboxylase (COG0439; EC 6.3.4.14): AWC35_RS14310 (WP_095846931.1, 449 aa), AWC35_RS22170 (WP_095848297.1, 416 aa)
  N(6)-biotinyl-L-lysyl-[protein] + hydrogencarbonate + ATP = N(6)-carboxybiotinyl-L-lysyl-[protein] + ADP + phosphate + H(+)
- AccD, Acetyl-CoA carboxylase beta subunit (COG0777; EC 6.4.1.2): AWC35_RS20150 (WP_095847949.1, 302 aa)
  hydrogencarbonate + acetyl-CoA + ATP = malonyl-CoA + ADP + phosphate + H(+)
- FabD, Malonyl CoA-acyl carrier protein transacylase (COG0331; EC 2.3.1.39): AWC35_RS01155 (WP_095844655.1, 309 aa)
  holo-[ACP] + malonyl-CoA = malonyl-[ACP] + CoA
- FabH, 3-oxoacyl-[acyl-carrier-protein] synthase III (COG0332; EC 2.3.1.41;EC 2.3.1.180): AWC35_RS01160 (WP_095844656.1, 317 aa)
  a fatty acyl-[ACP] + malonyl-[ACP] + H(+) = a 3-oxoacyl-[ACP] + holo-[ACP] + CO2; malonyl-[ACP] + acetyl-CoA + H(+) = 3-oxobutanoyl-[ACP] + CO2 + CoA
- FabG, 3-oxoacyl-[acyl-carrier-protein] reductase (COG1028; EC 1.1.1.100): AWC35_RS00260 (WP_095848851.1, 253 aa), AWC35_RS00800 (WP_095844591.1, 246 aa), AWC35_RS01060 (WP_095844640.1, 249 aa), AWC35_RS01150 (WP_095844654.1, 244 aa), AWC35_RS01375 (WP_095844696.1, 259 aa), AWC35_RS01435 (WP_095844705.1, 257 aa), AWC35_RS01440 (WP_095844706.1, 248 aa), AWC35_RS03070 (WP_095844983.1, 253 aa), AWC35_RS03175 (WP_095845003.1, 243 aa), AWC35_RS03415 (WP_095845040.1, 259 aa), AWC35_RS03560 (WP_095845066.1, 242 aa), AWC35_RS04655 (WP_095845263.1, 299 aa), AWC35_RS06150 (WP_095845527.1, 257 aa), AWC35_RS07075 (WP_095845683.1, 245 aa), AWC35_RS07120 (WP_095845692.1, 261 aa), AWC35_RS07525 (WP_095845766.1, 266 aa), AWC35_RS07600 (WP_095845780.1, 254 aa), AWC35_RS14915 (WP_095847038.1, 269 aa), AWC35_RS15900 (WP_095847210.1, 268 aa), AWC35_RS18385 (WP_095847646.1, 261 aa), AWC35_RS18820 (WP_095847724.1, 259 aa), AWC35_RS19520 (WP_183096678.1, 251 aa), AWC35_RS20380 (WP_095847988.1, 254 aa), AWC35_RS22230 (WP_230469566.1, 157 aa), AWC35_RS22345 (WP_095848326.1, 239 aa), AWC35_RS22350 (WP_095848327.1, 264 aa), AWC35_RS23265 (WP_095848482.1, 251 aa), AWC35_RS23360 (WP_095848497.1, 260 aa), AWC35_RS24870 (WP_095848760.1, 240 aa), AWC35_RS25175 (WP_095848819.1, 253 aa)
  a (3R)-hydroxyacyl-[ACP] + NADP(+) = a 3-oxoacyl-[ACP] + NADPH + H(+)
- FabA, 3-hydroxymyristoyl/3-hydroxydecanoyl-[acyl carrier protein] dehydratase (COG0764; EC 4.2.1.59): AWC35_RS03215 (WP_095845011.1, 116 aa), AWC35_RS17330 (WP_145957819.1, 151 aa), AWC35_RS20960 (WP_095848092.1, 172 aa)
  a (3R)-hydroxyacyl-[ACP] = a (2E)-enoyl-[ACP] + H2O
- FabB, 3-oxoacyl-[acyl-carrier-protein] synthase (COG0304; EC 2.3.1.41): AWC35_RS01140 (WP_095844653.1, 413 aa), AWC35_RS03170 (WP_183096672.1, 410 aa), AWC35_RS03185 (WP_095845005.1, 385 aa), AWC35_RS20075 (WP_095847934.1, 405 aa)
  a fatty acyl-[ACP] + malonyl-[ACP] + H(+) = a 3-oxoacyl-[ACP] + holo-[ACP] + CO2
- PaaJ, Acetyl-CoA acetyltransferase (COG0183; EC 2.3.1.9): AWC35_RS09985 (WP_095846195.1, 399 aa), AWC35_RS10550 (WP_095846283.1, 387 aa), AWC35_RS18460 (WP_095847659.1, 390 aa), AWC35_RS18480 (WP_095847663.1, 392 aa), AWC35_RS20020 (WP_095847924.1, 436 aa)
  2 acetyl-CoA = acetoacetyl-CoA + CoA
- FadB, 3-hydroxyacyl-CoA dehydrogenase (COG1250; EC 1.1.1.35): AWC35_RS10545 (WP_095846282.1, 729 aa), AWC35_RS20025 (WP_095849117.1, 718 aa)
  a (3S)-3-hydroxyacyl-CoA + NAD(+) = a 3-oxoacyl-CoA + NADH + H(+)
- CaiD, Enoyl-CoA hydratase/carnithine racemase (COG1024; EC 4.2.1.17;EC 4.2.1.149): AWC35_RS10545 (WP_095846282.1, 729 aa), AWC35_RS18450 (WP_095847657.1, 331 aa), AWC35_RS20025 (WP_095849117.1, 718 aa)
  (1) a 4-saturated-(3S)-3-hydroxyacyl-CoA = a (3E)-enoyl-CoA + H2O. (2) a (3S)-3-hydroxyacyl-CoA = a (2E)-enoyl-CoA + H2O; (R)-carnitinyl-CoA = crotonobetainyl-CoA + H2O
- CaiA, Acyl-CoA dehydrogenase (COG1960; EC 1.3.99.-): AWC35_RS01465 (WP_095844711.1, 407 aa), AWC35_RS03505 (WP_095845055.1, 377 aa), AWC35_RS05070 (WP_095845337.1, 401 aa), AWC35_RS05075 (WP_095845338.1, 400 aa), AWC35_RS16065 (WP_095847238.1, 818 aa), AWC35_RS21390 (WP_095848166.1, 424 aa), AWC35_RS21660 (WP_095848211.1, 422 aa), AWC35_RS21875 (WP_095848247.1, 392 aa)
- AcpP, Acyl carrier protein (COG0236): AWC35_RS01145 (WP_095848863.1, 78 aa), AWC35_RS03230 (WP_165907018.1, 83 aa), AWC35_RS03235 (WP_095845014.1, 85 aa)
Not found in this genome: FabI (COG0623)
